# Carbapenem biosynthesis - Subdoligranulum variabile
KEGG pathway svj00332
Organism: Subdoligranulum variabile (Prokaryotes > Bacteria > Clostridia > Subdoligranulum)
Derived from the reference map by orthology, which does not show that the pathway is active here.
Class: Metabolism > Biosynthesis of other secondary metabolites

Reactions:
- L-Glutamate => L-Glutamyl 5-phosphate. ATP + L-Glutamate <=> ADP + L-Glutamyl 5-phosphate (R00239, EC 2.7.2.11). Catalysed by glutamate 5-kinase: proB (NQ490_02505).
- L-Glutamyl 5-phosphate => L-Glutamate 5-semialdehyde. L-Glutamate 5-semialdehyde + Orthophosphate + NADP+ <=> L-Glutamyl 5-phosphate + NADPH + H+ (R03313, EC 1.2.1.41). Catalysed by glutamate-5-semialdehyde dehydrogenase: NQ490_02510.
